One subsystem of EMBL GEMs Nodosilinea nodulosa PCC 7104, a genome-scale metabolic model of Nodosilinea nodulosa PCC 7104: 11 reactions and 12 genes.
The model file names no subsystems; reactions are grouped by the subsystem or pathway that their identifiers have in BiGG, VMH, KEGG or MetaCyc, so a group may be only a fragment of its pathway.

- Glycolaldehyde + H2O + Nicotinamide adenine dinucleotide → Glycolate + 2 H+ + Nicotinamide adenine dinucleotide - reduced in the cytosol. Glycolaldehyde dehydrogenase (EC 1.2.1.21), encoded by WP_017299843.1 or WP_017300596.1.
- ATP + 2 Amino 4 hydroxy 6 hydroxymethyl 7 8 dihydropteridine → AMP + H+ + 2 Amino 4 hydroxy 6 hydroxymethyl 7 8 dihydropteridine diphosphate in the cytosol. 2-amino-4-hydroxy-6-hydroxymethyldihydropteridine diphosphokinase, encoded by WP_071527292.1.
- 4-Aminobenzoate + 2 Amino 4 hydroxy 6 hydroxymethyl 7 8 dihydropteridine diphosphate → Dihydropteroate + Diphosphate in the cytosol. Dihydropteroate synthase (EC 2.5.1.15), encoded by WP_071527292.1.
- 5-Formyltetrahydrofolate + H+ → H2O + 5,10-Methenyltetrahydrofolate in the cytosol. Aminomethyltransferase (EC 2.1.2.10), encoded by WP_017297239.1 or WP_017300003.1 or WP_017302099.1.
- H2O + 5,10-Methenyltetrahydrofolate ⇌ 10-Formyltetrahydrofolate + H+ in the cytosol. Methenyltetrahydrofolate cyclohydrolase (EC 3.5.4.9), encoded by WP_017302092.1.
- 10-Formyltetrahydrofolate + H2O → Formate + H+ + 5,6,7,8-Tetrahydrofolate in the cytosol. Formyltetrahydrofolate deformylase (EC 3.5.1.10), encoded by WP_017299556.1.
- Glycine + Nicotinamide adenine dinucleotide + 5,6,7,8-Tetrahydrofolate → CO2 + 5,10-Methylenetetrahydrofolate + Nicotinamide adenine dinucleotide - reduced + Ammonium in the cytosol. Glycine Cleavage System (EC 2.1.2.10), encoded by WP_017297834.1 and WP_017299875.1 and WP_017302099.1 and WP_017302102.1.
- 5,10-Methylenetetrahydrofolate + Nicotinamide adenine dinucleotide phosphate ⇌ 5,10-Methenyltetrahydrofolate + Nicotinamide adenine dinucleotide phosphate - reduced in the cytosol. Methylenetetrahydrofolate dehydrogenase (NADP) (EC 1.5.1.5), encoded by WP_017302092.1.
- H2O + 5,10-Methenyltetrahydrofolate → 5-Formyltetrahydrofolate + H+ in the cytosol. Tetrahydrofolate aminomethyltransferase (EC 2.1.2.10), no gene assigned.
- 5-Formyltetrahydrofolate + L-Glutamate + H+ → 5,6,7,8-Tetrahydrofolate + N-Formyl-L-glutamate in the cytosol. 5-Formyltetrahydrofolate (EC 2.1.2.5), no gene assigned.
- 2 H+ + 5,10-Methylenetetrahydrofolate + Nicotinamide adenine dinucleotide phosphate - reduced → 5-Methyltetrahydrofolate + Nicotinamide adenine dinucleotide phosphate in the cytosol. 5 10 methylenetetrahydrofolatereductase  NADPH (EC 1.5.1.20), encoded by WP_017297716.1.

Subsystem: Folate Metabolism